D-ribose degradation in Streptomyces caelestis

Class: Carbohydrate metabolism. Proteins placed by automatic annotation (unreviewed entries).

Sub-pathway: D-ribose 5-phosphate from beta-D-ribopyranose
Step 1 of 2: D-ribose pyranase (EC 5.4.99.62). Genes: rbsD (HDA41_002860, A0A7W9H3S8)
  beta-D-ribopyranose = beta-D-ribofuranose [RHEA:25432]
Step 2 of 2: ribokinase (EC 2.7.1.15). Genes: rbsK (ADK41_25505, A0A0M8QFV1), rbsK (ADK41_27710, A0A0N0S567), rbsK (HDA41_002859, A0A7W9H3G2)
  D-ribose + ATP = D-ribose 5-phosphate + ADP + H(+) [RHEA:13697]
